Propanoate metabolism - Candidatus Nitrosotenuis cloacae
KEGG pathway tah00640
Organism: Candidatus Nitrosotenuis cloacae (Prokaryotes > Archaea > Nitrososphaerota > Nitrosotenuis)
Projected from a reference pathway through KEGG orthologs, so not all of it need apply to this organism.
Class: Metabolism > Carbohydrate metabolism

Propanoyl-CoA metabolism, propanoyl-CoA => succinyl-CoA (module M00741, partly present)
1) Propanoyl-CoA => (S)-Methylmalonyl-CoA. Reaction R01859. No gene is listed for this step.
2) (S)-Methylmalonyl-CoA <=> (R)-Methylmalonyl-CoA. (R)-Methylmalonyl-CoA <=> (S)-Methylmalonyl-CoA (R02765, EC 5.1.99.1). Catalysed by methylmalonyl-CoA/ethylmalonyl-CoA epimerase: SU86_001295.
3) (R)-Methylmalonyl-CoA <=> Succinyl-CoA (R00833, EC 5.4.99.2). Catalysed by methylmalonyl-CoA mutase, N-terminal domain: SU86_001290; methylmalonyl-CoA mutase, C-terminal domain: SU86_001270.

Further reactions
  Propanoyl-CoA <=> Propionyladenylate. Propionyladenylate + CoA <=> AMP + Propanoyl-CoA (R00926, EC 6.2.1.1). Catalysed by acetyl-CoA synthetase: SU86_002675.
  Propionyladenylate <=> Propanoate. ATP + Propanoate <=> Diphosphate + Propionyladenylate (R01354, EC 6.2.1.1). Catalysed by acetyl-CoA synthetase: SU86_002675.
  Succinate <=> Succinyl-CoA. ATP + Succinate + CoA <=> ADP + Orthophosphate + Succinyl-CoA (R00405, EC 6.2.1.5). Catalysed by succinyl-CoA synthetase alpha subunit: SU86_000380; succinyl-CoA synthetase beta subunit: SU86_000385.
